Organism: Daucus carota
Source: MapMan bin assignment (PLAZA 5.0)

Genes assigned to this bin (2):
- DCAR_027594
- DCAR_028260

MapMan bin: Coenzyme metabolism > coenzyme A biosynthesis > phosphopantothenoylcysteine synthetase
Identifier: 7.4.3
Parent bin: Coenzyme metabolism > coenzyme A biosynthesis
